MapMan bin: Protein biosynthesis > ribosome biogenesis > large ribosomal subunit (LSU) > LSU proteome > component RPL8
Species: Cenchrus purpureus
Database: MapMan bin assignment (PLAZA 5.0)
Identifier: 17.1.2.1.7
Parent bin: Protein biosynthesis > ribosome biogenesis > large ribosomal subunit (LSU) > LSU proteome

Genes assigned to this bin (7):
- GWHGAORA003639
- GWHGAORA008920
- GWHGAORA014232
- GWHGAORA014251
- GWHGAORA035034
- GWHGAORA038584
- GWHGAORA047363
